A KEGG organism pathway
Organism: Atlantibacter subterraneus (Prokaryotes > Bacteria > Enterobacteria > Atlantibacter)
Derived from the reference map by orthology, which does not show that the pathway is active here.

Reaction sequence 1
1. 5-Phospho-alpha-D-ribose 1-diphosphate <=> 1-(5-Phospho-D-ribosyl)-ATP. 1-(5-Phospho-D-ribosyl)-ATP + Diphosphate <=> ATP + 5-Phospho-alpha-D-ribose 1-diphosphate (R01071, EC 2.4.2.17). Catalysed by ATP phosphoribosyltransferase: hisG (NLZ15_07885).
2. 1-(5-Phospho-D-ribosyl)-ATP => Phosphoribosyl-AMP. 1-(5-Phospho-D-ribosyl)-ATP + H2O <=> Phosphoribosyl-AMP + Diphosphate (R04035, EC 3.6.1.31). Catalysed by phosphoribosyl-AMP cyclohydrolase / phosphoribosyl-ATP pyrophosphohydrolase: hisIE (NLZ15_07850).
3. Phosphoribosyl-AMP => 5-(5-Phospho-D-ribosylaminoformimino)-1-(5-phosphoribosyl)-imidazole-4-carboxamide. Phosphoribosyl-AMP + H2O <=> 5-(5-Phospho-D-ribosylaminoformimino)-1-(5-phosphoribosyl)-imidazole-4-carboxamide (R04037, EC 3.5.4.19). Catalysed by phosphoribosyl-AMP cyclohydrolase / phosphoribosyl-ATP pyrophosphohydrolase: hisIE.
4. 5-(5-Phospho-D-ribosylaminoformimino)-1-(5-phosphoribosyl)-imidazole-4-carboxamide <=> N-(5'-Phospho-D-1'-ribulosylformimino)-5-amino-1-(5''-phospho-D-ribosyl)-4-imidazolecarboxamide (R04640, EC 5.3.1.16). Catalysed by phosphoribosylformimino-5-aminoimidazole carboxamide ribotide isomerase: hisA (NLZ15_07860).
5. N-(5'-Phospho-D-1'-ribulosylformimino)-5-amino-1-(5''-phospho-D-ribosyl)-4-imidazolecarboxamide => D-erythro-1-(Imidazol-4-yl)glycerol 3-phosphate. N-(5'-Phospho-D-1'-ribulosylformimino)-5-amino-1-(5''-phospho-D-ribosyl)-4-imidazolecarboxamide + L-Glutamine <=> D-erythro-1-(Imidazol-4-yl)glycerol 3-phosphate + 1-(5'-Phosphoribosyl)-5-amino-4-imidazolecarboxamide + L-Glutamate (R04558, EC 4.3.2.10). Catalysed by imidazole glycerol-phosphate synthase subunit HisF: hisF (NLZ15_07855); imidazole glycerol-phosphate synthase subunit HisH: hisH (NLZ15_07865).
6. D-erythro-1-(Imidazol-4-yl)glycerol 3-phosphate => 3-(Imidazol-4-yl)-2-oxopropyl phosphate. D-erythro-1-(Imidazol-4-yl)glycerol 3-phosphate <=> 3-(Imidazol-4-yl)-2-oxopropyl phosphate + H2O (R03457, EC 4.2.1.19). Catalysed by imidazoleglycerol-phosphate dehydratase / histidinol-phosphatase: hisB (NLZ15_07870).
7. 3-(Imidazol-4-yl)-2-oxopropyl phosphate <=> L-Histidinol phosphate. L-Histidinol phosphate + 2-Oxoglutarate <=> 3-(Imidazol-4-yl)-2-oxopropyl phosphate + L-Glutamate (R03243, EC 2.6.1.9). Catalysed by histidinol-phosphate aminotransferase: hisC (NLZ15_07875).
8. L-Histidinol phosphate => L-Histidinol. L-Histidinol phosphate + H2O <=> L-Histidinol + Orthophosphate (R03013, EC 3.1.3.15). Catalysed by imidazoleglycerol-phosphate dehydratase / histidinol-phosphatase: hisB.
9. L-Histidinol => L-Histidinal. L-Histidinol + NAD+ <=> L-Histidinal + NADH + H+ (R03012, EC 1.1.1.23). Catalysed by histidinol dehydrogenase: hisD (NLZ15_07880).
10. L-Histidinal => L-Histidine. L-Histidinal + H2O + NAD+ <=> L-Histidine + NADH + H+ (R01163, EC 1.1.1.23). Catalysed by histidinol dehydrogenase: hisD.

Reaction sequence 2 (genes listed for only part of it)
1. L-Histidine => Urocanate. L-Histidine <=> Urocanate + Ammonia (R01168, EC 4.3.1.3). Catalysed by histidine ammonia-lyase: hutH (NLZ15_07425).
2. Urocanate => 4-Imidazolone-5-propanoate. 4-Imidazolone-5-propanoate <=> Urocanate + H2O (R02914, EC 4.2.1.49). Catalysed by urocanate hydratase: hutU (NLZ15_07420).
3. 4-Imidazolone-5-propanoate => N-Formimino-L-glutamate. 4-Imidazolone-5-propanoate + H2O <=> N-Formimino-L-glutamate (R02288, EC 3.5.2.7). Catalysed by imidazolonepropionase: hutI (NLZ15_07405).
4. N-Formimino-L-glutamate => N-Formyl-L-glutamate. Reaction R02286. No gene is listed for this step.
5. N-Formyl-L-glutamate => L-Glutamate. Reaction R00525. No gene is listed for this step.
  Alternative to steps 4-5: N-Formimino-L-glutamate => L-Glutamate. N-Formimino-L-glutamate + H2O <=> L-Glutamate + Formamide (R02285, EC 3.5.3.8). Catalysed by formiminoglutamase: hutG (NLZ15_07410).

The pathway described above: Histidine metabolism - Atlantibacter subterraneus
KEGG pathway asub00340
Class: Metabolism > Amino acid metabolism

Modules complete in this genome
  Histidine biosynthesis, PRPP => histidine (M00026)
  Histidine degradation, histidine => N-formiminoglutamate => glutamate (M00045)
